Organism: Mangrovimonas spongiae. Proteins placed by automatic annotation (unreviewed entries).

Sub-pathway: 2-hydroxy-3-oxobutyl phosphate from D-ribulose 5-phosphate
Step 1 of 1: 3,4-dihydroxy-2-butanone-4-phosphate synthase (EC 4.1.99.12). Genes: ribB (EJA19_04535, A0A3R9PKB6)
  D-ribulose 5-phosphate = (2S)-2-hydroxy-3-oxobutyl phosphate + formate + H(+) [RHEA:18457]

Sub-pathway: 5-amino-6-(D-ribitylamino)uracil from GTP
Step 2 of 4: diaminohydroxyphosphoribosylaminopyrimidine deaminase (EC 3.5.4.26); 5-amino-6-(5-phosphoribosylamino)uracil reductase (EC 1.1.1.193). Genes: ribD (EJA19_12455, A0A428JVR9)
  2,5-diamino-6-hydroxy-4-(5-phosphoribosylamino)-pyrimidine + H2O + H(+) = 5-amino-6-(5-phospho-D-ribosylamino)uracil + NH4(+) [RHEA:21868]
  5-amino-6-(5-phospho-D-ribitylamino)uracil + NADP(+) = 5-amino-6-(5-phospho-D-ribosylamino)uracil + NADPH + H(+) [RHEA:17845]

Sub-pathway: riboflavin from 2-hydroxy-3-oxobutyl phosphate and 5-amino-6-(D-ribitylamino)uracil
Step 1 of 2: 6,7-dimethyl-8-ribityllumazine synthase (EC 2.5.1.78). Genes: ribH (EJA19_09940, A0A3R9MD61)
  (2S)-2-hydroxy-3-oxobutyl phosphate + 5-amino-6-(D-ribitylamino)uracil = 6,7-dimethyl-8-(1-D-ribityl)lumazine + phosphate + 2 H2O + H(+) [RHEA:26152]

Pathway: riboflavin biosynthesis (cofactor biosynthesis) in Mangrovimonas spongiae.
